Organism: Selaginella moellendorffii
Source: MapMan bin assignment (PLAZA 5.0)

Genes assigned to this bin (1):
- SMO367G0680

MapMan bin: Solute transport > primary active transport > V-type ATPase complex > peripheral V1 subcomplex > subunit F
Identifier: 24.1.1.2.6
Parent bin: Solute transport > primary active transport > V-type ATPase complex > peripheral V1 subcomplex
